Lipoprotein biosynthesis (signal peptide cleavage) in Bifidobacterium pullorum subsp. gallinarum

Class: Protein modification. Proteins placed by automatic annotation (unreviewed entries).

Other members. Genes: lspA (BIGA_0742, A0A087ARA2)
